Organism: Homo sapiens

Components:
TMC7 (Transmembrane channel-like protein 7, UniProt Q7Z402)
MYCT1 (Myc target protein 1, UniProt Q8N699)
CIB1 (Calcium and integrin-binding protein 1, UniProt Q99828)

hu.MAP: huMAP3_11338.1
Evidence: machine learning method evidence used in automatic assertion (ECO:0008004)

Complex: Predicted complex CIB1-MYCT1-TMC7
Complex Portal accession: CPX-14289